Organism: Aquilegia oxysepala
Source: MapMan bin assignment (PLAZA 5.0)

Genes assigned to this bin (1):
- Aqoxy4G02253

MapMan bin: Protein modification > phosphorylation > protein aspartate phosphatase superfamily > FCP phosphatase families > subcluster G phosphatase
Identifier: 18.4.26.1.4
Parent bin: Protein modification > phosphorylation > protein aspartate phosphatase superfamily > FCP phosphatase families
